L-kynurenine degradation in Penicilliopsis zonata CBS 506.65

Class: Amino-acid degradation. Proteins placed by automatic annotation (unreviewed entries).

Sub-pathway: L-alanine and anthranilate from L-kynurenine
Step 1 of 1: kynureninase (EC 3.7.1.3). Genes: BNA5 (ASPZODRAFT_142467, A0A1L9SHR8)
  3-hydroxy-L-kynurenine + H2O = 3-hydroxyanthranilate + L-alanine + H(+) [RHEA:25143]
  L-kynurenine + H2O = anthranilate + L-alanine + H(+) [RHEA:16813]
